Organism: Fulvivirga lutea S481, genome GCF_017068455.1 (Bacteroidota); 2 of 11 orthologous groups of one pathway present.

- Gnl, Gluconolactonase (COG3386; EC 3.1.1.17): JR347_RS08675 (WP_205723657.1, 418 aa)
- Gad, Gluconate dehydratase (COG4948; EC 4.2.1.39): JR347_RS11680 (WP_205720786.1, 363 aa)
Not found in this genome: Gdh (COG1063), Gld (COG2303), GntK (COG3265), GntF (COG1070), CutA (COG1529), CutB (COG1319), CutC (COG2080), GckA (COG2379), GarK (COG1929)

Pathway or system: Non-phosphorylated Entner-Doudoroff pathway.
